Selenocysteinyl-tRNA(Sec) biosynthesis in Oryctolagus cuniculus

Class: Aminoacyl-tRNA biosynthesis. Proteins placed by automatic annotation (unreviewed entries).

Sub-pathway: L-seryl-tRNA(Sec) from L-serine and tRNA(Sec)
Step 1 of 1: serine--tRNA ligase (EC 6.1.1.11). Genes: ENSOCUG00000000687.4 (G1SDU8), SARS1 (G1SVJ5)
  tRNA(Ser) + L-serine + ATP = L-seryl-tRNA(Ser) + AMP + diphosphate + H(+) [RHEA:12292]
  tRNA(Sec) + L-serine + ATP = L-seryl-tRNA(Sec) + AMP + diphosphate + H(+) [RHEA:42580]

Sub-pathway: selenocysteinyl-tRNA(Sec) from L-seryl-tRNA(Sec) (archaeal/eukaryal route)
Step 2 of 2: O-phospho-L-seryl-tRNA(Sec):L-selenocysteinyl-tRNA synthase (EC 2.9.1.2). Genes: ENSOCUG00000008262.4 (G1SUT9)
  O-phospho-L-seryl-tRNA(Sec) + selenophosphate + H2O = L-selenocysteinyl-tRNA(Sec) + 2 phosphate [RHEA:25041]
